Carbon fixation pathways in prokaryotes - Pseudomonas palleroniana
KEGG pathway ppae00720
Organism: Pseudomonas palleroniana (Prokaryotes > Bacteria > other Gammaproteobacteria > Pseudomonas)
Projected from a reference pathway through KEGG orthologs, so not all of it need apply to this organism.
Class: Metabolism > Energy metabolism

Carbon fixation is an important pathway for autotrophs living in various environments. Plants and cyanobacteria fix CO2 as organic compounds using solar energy mainly by the reductive pentose phosphate cycle (also called Calvin cycle, Calvin-Benson cycle, or Calvin-Benson-Bassham cycle). There are, at least, five additional carbon fixation pathways known to exist in autotrophic bacteria and archaea, which differ in reducing compounds, energy source, and oxygen sensitivity of enzymes. (i) The reductive citric acid cycle (Arnon-Buchanan cycle) is found in microaerophiles and anaerobes, such as green sulfur bacteria. In one complete turn of this cycle, four molecules of CO2 are fixed by the enzymes that are sensitive to oxygen, resulting in the production of one molecule of oxaloacetate, which is itself an intermediate of the cycle. (ii) The reductive acetyl-CoA pathway (Wood-Ljungdahl pathway) is found in strictly anaerobic bacteria and archaea (Proteobacteria, Planctomycetes, Spirochaetes, and Euryarchaeota), some of which are methane-forming. A bifunctional enzyme, carbon monoxide dehydrogenase/acetyl-CoA synthase, catalyzes the reactions from CO2 to CO and from CO2 to a methyl group, and then to generate acetyl-CoA. (iii) The 3-hydroxypropionate bicycle is found in some green non-sulphur bacteria of the family Chloroflexaceae. In one complete turn of this bicycle, three molecules of bicarbonate are converted into one molecule of pyruvate. In addition, this bicycle provides the secondary benefit of useful intermediates for biosynthesis: acetyl-CoA, glyoxylate, and succinyl-CoA. (iv) The hydroxypropionate-hydroxybutyrate cycle is found in aerobic Crenarchaeota, Acidianus, Metallosphaera, and Sulfolobales. Some of the intermediates and the carboxylation reactions are the same as in the 3-hydroxypropionate bicycle. One complete turn of this cycle generates two molecules of acetyl-CoA, one of which is reutilized in the the cycle and the other is removed for cell material biosynthesis. (v) The dicarboxylate-hydroxybutyrate cycle was named after its intermediates: succinate (a kind of dicarboxylate) and hydroxybutyrate. This cycle has been found only in Ignicoccus hospitals, a strictly anaerobic hyperthermophilic archaea. Recent genome study suggests that this cycle may exist in Desulfurococcales (to which Ignicoccus belongs) and Thermoproteales (a taxon close to the origin of archaea). The first half of the cycle, from acetyl-CoA to succinate-CoA, corresponds to the reductive citric acid cycle and the latter half of the cycle, from succinate-CoA to two molecules of acetyl-CoA, corresponds to the hydroxypropionate-hydroxybutyrate cycle.

## Reductive citrate cycle (Arnon-Buchanan cycle) (module M00173, partly present)
(1) Acetyl-CoA => Pyruvate. Reaction R01196 or R10866. No gene is listed for this step.
(2) Pyruvate => Phosphoenolpyruvate. ATP + Pyruvate + H2O <=> AMP + Phosphoenolpyruvate + Orthophosphate (R00199, EC 2.7.9.2). Catalysed by pyruvate, water dikinase: ppsA (LDL65_03350).
(3) Phosphoenolpyruvate => Oxaloacetate. Orthophosphate + Oxaloacetate <=> H2O + Phosphoenolpyruvate + CO2 (R00345, EC 4.1.1.31). Catalysed by phosphoenolpyruvate carboxylase: ppc (LDL65_17330).
* Alternative to steps 2-3: Pyruvate => Oxaloacetate. ATP + Pyruvate + HCO3- <=> ADP + Orthophosphate + Oxaloacetate (R00344, EC 6.4.1.1). Catalysed by pyruvate carboxylase subunit A: LDL65_10810; pyruvate carboxylase subunit B: oadA (LDL65_10805).
(4) Oxaloacetate => (S)-Malate. Reaction R00342. No gene is listed for this step.
(5) (S)-Malate <=> Fumarate. (S)-Malate <=> Fumarate + H2O (R01082, EC 4.2.1.2). Catalysed by fumarate hydratase, class I: LDL65_05320; fumarate hydratase, class II: LDL65_01765, LDL65_15685.
(6) Fumarate <=> Succinate. Quinone + Succinate <=> Hydroquinone + Fumarate (R02164, EC 1.3.5.1). Catalysed by succinate dehydrogenase flavoprotein subunit: sdhA (LDL65_20150); succinate dehydrogenase iron-sulfur subunit: LDL65_20155; succinate dehydrogenase cytochrome b subunit: sdhC (LDL65_20140); succinate dehydrogenase membrane anchor subunit: sdhD (LDL65_20145).
(7) Succinate => Succinyl-CoA. ATP + Succinate + CoA <=> ADP + Orthophosphate + Succinyl-CoA (R00405, EC 6.2.1.5). Catalysed by succinyl-CoA synthetase alpha subunit: sucD (LDL65_20180); succinyl-CoA synthetase beta subunit: sucC (LDL65_20175).
(8) Succinyl-CoA => 2-Oxoglutarate. Reaction R01197. No gene is listed for this step.
(9) 2-Oxoglutarate => Isocitrate. Isocitrate + NADP+ <=> 2-Oxoglutarate + CO2 + NADPH + H+ (R00267, EC 1.1.1.42). Catalysed by isocitrate dehydrogenase: icd (LDL65_28265), LDL65_28270.
(10) Isocitrate => cis-Aconitate. Isocitrate <=> cis-Aconitate + H2O (R01900, EC 4.2.1.3). Catalysed by aconitate hydratase 2 / 2-methylisocitrate dehydratase: acnB (LDL65_26720); aconitate hydratase A / 2-methylisocitrate dehydratase: acnA (LDL65_19025).
(11) cis-Aconitate => Citrate. Citrate <=> cis-Aconitate + H2O (R01325, EC 4.2.1.3). Catalysed by aconitate hydratase 2 / 2-methylisocitrate dehydratase: acnB; aconitate hydratase A / 2-methylisocitrate dehydratase: acnA.
(12) Citrate => (3S)-Citryl-CoA. Reaction R01322. No gene is listed for this step.
(13) (3S)-Citryl-CoA => Oxaloacetate + Acetyl-CoA. Reaction R00354. No gene is listed for this step.

## Further reactions
* Acetyl-CoA => Malonyl-CoA. ATP + Acetyl-CoA + HCO3- <=> ADP + Orthophosphate + Malonyl-CoA (R00742, EC 6.4.1.2). Catalysed by acetyl-CoA carboxylase, biotin carboxylase subunit: accC (LDL65_14320); acetyl-CoA carboxylase carboxyl transferase subunit alpha: LDL65_17550; acetyl-CoA carboxylase carboxyl transferase subunit beta: accD (LDL65_01270); acetyl-CoA carboxylase biotin carboxyl carrier protein: accB (LDL65_14325).
* Acetoacetyl-CoA => Acetyl-CoA. 2 Acetyl-CoA <=> CoA + Acetoacetyl-CoA (R00238, EC 2.3.1.9). Catalysed by acetyl-CoA C-acetyltransferase: LDL65_03550, LDL65_14495, LDL65_21115, LDL65_22135, LDL65_25760, LDL65_26885.
* 10-Formyltetrahydrofolate => 5,10-Methenyltetrahydrofolate. 5,10-Methenyltetrahydrofolate + H2O <=> 10-Formyltetrahydrofolate + H+ (R01655, EC 3.5.4.9). Catalysed by methylenetetrahydrofolate dehydrogenase (NADP+) / methenyltetrahydrofolate cyclohydrolase: folD (LDL65_00305).
* 5,10-Methenyltetrahydrofolate => 5,10-Methylenetetrahydrofolate. 5,10-Methylenetetrahydrofolate + NADP+ <=> 5,10-Methenyltetrahydrofolate + NADPH (R01220, EC 1.5.1.5). Catalysed by methylenetetrahydrofolate dehydrogenase (NADP+) / methenyltetrahydrofolate cyclohydrolase: folD.
* 5,10-Methylenetetrahydrofolate => 5-Methyltetrahydrofolate. 5-Methyltetrahydrofolate + NAD+ <=> 5,10-Methylenetetrahydrofolate + NADH + H+ (R07168, EC 1.5.1.54). Catalysed by methylenetetrahydrofolate reductase (NADH): metF (LDL65_09105).
* Acetyl-CoA <=> Acetyl phosphate. Acetyl-CoA + Orthophosphate <=> CoA + Acetyl phosphate (R00230, EC 2.3.1.8). Catalysed by phosphate acetyltransferase: pta (LDL65_15120).
* Acetate => Acetyl-CoA. ATP + Acetate + CoA <=> AMP + Diphosphate + Acetyl-CoA (R00235, EC 6.2.1.1). Catalysed by acetyl-CoA synthetase: acs (LDL65_04285), acs (LDL65_06750), LDL65_21650, LDL65_27560.
